fatty acid beta-oxidation II (peroxisome) in Mycobacterium basiliense
Subsystem of 2094119.3 (emmamglass/ProbioticsAndWomensHealth), a genome-scale metabolic model of Mycobacterium basiliense. It holds 3 reactions and 40 genes.
The model file names no subsystems; reactions are grouped by the subsystem or pathway that their identifiers have in BiGG, VMH, KEGG or MetaCyc, so a group may be only a fragment of its pathway.
Gene identifiers with a prefix, such as fnu:FN1424, appear to be sequence matches in KEGG and can belong to other species.

- O2 + Hexanoyl-CoA => H2O2 + (2E)-Hexenoyl-CoA in the cytosol. Acyl-Coa Oxidase (EC 1.3.3.6), encoded by fnu:FN1424 or rpa:RPA1710 or fre:Franean1_4497 or mmi:MMAR_1509 or bmb:BruAb1_1314 or reh:H16_B0722 or eke:EK0264_09235 or mmi:MMAR_0149 or rpt:Rpal_1908 or mmi:MMAR_3982 or reh:H16_B0752 or rha:RHA1_ro10306 or cdo:CDOO_09020 or cuh:BJN34_31060 or rin:ACS15_4403 or rca:Rcas_1889 or mmae:MMARE11_04450 or rpe:RPE_3823 or gwc:GWCH70_3341 or mmi:MMAR_0374 or myo:OEM_07800 or svc:STVA_21970 or vig:BKP57_08405 or mmi:MMAR_3631 or psee:FRP1_20730 or mmi:MMAR_5311 or rpa:RPA4798 or mdu:MDUV_19660 or mkn:MKAN_04280 or rpa:RPA1709 or tbh:Tbon_09115 or mkn:MKAN_08880 or mtuc:J113_21320 or mmi:MMAR_1491 or dit:C3V38_08715 or fal:FRAAL2621 or brc:BCCGELA001_07325 or rpc:RPC_2197 or mkn:MKAN_15900.
- Myristoyl-CoA + O2 => H2O2 + (2E)-Tetradecenoyl-CoA in the cytosol. Acyl-Coa Oxidase (EC 1.3.3.6), encoded by rpa:RPA1710 or fre:Franean1_4497 or mmi:MMAR_1509 or reh:H16_B0722 or eke:EK0264_09235 or mmi:MMAR_0149 or rpt:Rpal_1908 or mmi:MMAR_3982 or rha:RHA1_ro10306 or cdo:CDOO_09020 or cuh:BJN34_31060 or rin:ACS15_4403 or rca:Rcas_1889 or mmae:MMARE11_04450 or rpe:RPE_3823 or mmi:MMAR_0374 or myo:OEM_07800 or svc:STVA_21970 or mmi:MMAR_3631 or psee:FRP1_20730 or mmi:MMAR_5311 or rpa:RPA4798 or mdu:MDUV_19660 or mkn:MKAN_04280 or rpa:RPA1709 or tbh:Tbon_09115 or mkn:MKAN_08880 or mtuc:J113_21320 or mmi:MMAR_1491 or dit:C3V38_08715 or fal:FRAAL2621 or brc:BCCGELA001_07325 or rpc:RPC_2197 or mkn:MKAN_15900.
- O2 + Palmitoyl-CoA => H2O2 + (2E)-Hexadecenoyl-CoA in the cytosol. Acyl-Coa Oxidase (EC 1.3.3.6), encoded by rpa:RPA1710 or fre:Franean1_4497 or mmi:MMAR_1509 or gau:GAU_0440 or reh:H16_B0722 or eke:EK0264_09235 or mmi:MMAR_0149 or rpt:Rpal_1908 or mmi:MMAR_3982 or rha:RHA1_ro10306 or cdo:CDOO_09020 or cuh:BJN34_31060 or rin:ACS15_4403 or rca:Rcas_1889 or mmae:MMARE11_04450 or rpe:RPE_3823 or mmi:MMAR_0374 or myo:OEM_07800 or svc:STVA_21970 or mmi:MMAR_3631 or psee:FRP1_20730 or mmi:MMAR_5311 or rpa:RPA4798 or mdu:MDUV_19660 or mkn:MKAN_04280 or rpa:RPA1709 or tbh:Tbon_09115 or mkn:MKAN_08880 or mtuc:J113_21320 or mmi:MMAR_1491 or dit:C3V38_08715 or fal:FRAAL2621 or brc:BCCGELA001_07325 or rpc:RPC_2197 or mkn:MKAN_15900.